A KEGG organism pathway
Organism: Ilumatobacter coccineus (Prokaryotes > Bacteria > Actinomycetota > Ilumatobacter)
The steps and any description are KEGG's general ones. This genome's genes are matched to them by orthology.
Only part of this genome's gene assignments is listed here.

Reactions:
  2-Oxo-3-hydroxy-4-phosphobutanoate <=> O-Phospho-4-hydroxy-L-threonine. O-Phospho-4-hydroxy-L-threonine + 2-Oxoglutarate <=> 2-Oxo-3-hydroxy-4-phosphobutanoate + L-Glutamate (R05085, EC 2.6.1.52). Catalysed by phosphoserine aminotransferase: serC (YM304_11530).
  Pyridoxine phosphate => Pyridoxal phosphate. Pyridoxine phosphate + Oxygen <=> Hydrogen peroxide + Pyridoxal phosphate (R00278, EC 1.4.3.5). Catalysed by pyridoxamine 5'-phosphate oxidase: pdxH (YM304_38620).
  D-Ribose 5-phosphate + D-Glyceraldehyde 3-phosphate + L-Glutamine => Pyridoxal phosphate. D-Ribose 5-phosphate + D-Glyceraldehyde 3-phosphate + L-Glutamine <=> Pyridoxal phosphate + L-Glutamate + 3 H2O + Orthophosphate (R10089, EC 4.3.3.6). Catalysed by pyridoxal 5'-phosphate synthase pdxS subunit: pdxS (YM304_19820); pyridoxal 5'-phosphate synthase pdxT subunit: pdxT (YM304_19830).
  Pyridoxine <=> Pyridoxal. Pyridoxine + Oxygen <=> Pyridoxal + Hydrogen peroxide (R01711, EC 1.4.3.5). Catalysed by pyridoxamine 5'-phosphate oxidase: pdxH.
  Pyridoxamine phosphate => Pyridoxal phosphate. Pyridoxamine phosphate + H2O + Oxygen <=> Pyridoxal phosphate + Ammonia + Hydrogen peroxide (R00277, EC 1.4.3.5). Catalysed by pyridoxamine 5'-phosphate oxidase: pdxH.
  Pyridoxamine <=> Pyridoxal. Pyridoxamine + H2O + Oxygen <=> Pyridoxal + Ammonia + Hydrogen peroxide (R01710, EC 1.4.3.5). Catalysed by pyridoxamine 5'-phosphate oxidase: pdxH.

The pathway described above: Vitamin B6 metabolism - Ilumatobacter coccineus
KEGG pathway aym00750
Class: Metabolism > Metabolism of cofactors and vitamins

Modules complete in this genome:
  Pyridoxal phosphate biosynthesis, R5P + glyceraldehyde-3P + glutamine => pyridoxal-P (M00916)
